L-tyrosine biosynthesis in Ferroglobus placidus DSM 10642

Class: Amino-acid biosynthesis. Proteins placed by automatic annotation (unreviewed entries).

Sub-pathway: (4-hydroxyphenyl)pyruvate from prephenate (NAD(+) route)
Step 1 of 1: prephenate dehydrogenase (EC 1.3.1.12). Genes: Ferp_2251 (D3S1B1)
  prephenate + NAD(+) = 3-(4-hydroxyphenyl)pyruvate + CO2 + NADH [RHEA:13869]
